Organism: Amycolatopsis thermoflava. Proteins placed by automatic annotation (unreviewed entries).

Other members. Genes: EDD35_2850 (A0A3N2GVA4), EDD35_4023 (A0A3N2H0E9)

Pathway: alginate biosynthesis (glycan biosynthesis) in Amycolatopsis thermoflava.
